Organism: Haloferax profundi. Proteins placed by automatic annotation (unreviewed entries).

Member: GTP cyclohydrolase IV (EC 3.5.4.39). Genes: mptA (AUR66_11685, A0A0W1SQ80)
  GTP + H2O = 7,8-dihydroneopterin 2',3'-cyclic phosphate + formate + diphosphate + H(+) [RHEA:25860]
Member: beta-ribofuranosylphenol 5'-phosphate synthase (EC 2.4.2.54). Genes: AUR66_13265 (A0A0W1SN46)
  5-phospho-alpha-D-ribose 1-diphosphate + 4-hydroxybenzoate + H(+) = 4-(beta-D-ribofuranosyl)phenol 5'-phosphate + CO2 + diphosphate [RHEA:48556]

Pathway: 5,6,7,8-tetrahydromethanopterin biosynthesis (cofactor biosynthesis) in Haloferax profundi.
